DUMP biosynthesis in Streptomyces regalis

Class: Pyrimidine metabolism. Proteins placed by automatic annotation (unreviewed entries).

Sub-pathway: dUMP from dCTP
Step 1 of 1: dCTP deaminase (dUMP-forming) (EC 3.5.4.30). Genes: dcd (ADL12_32485, A0A101JH65)
  dCTP + 2 H2O = dUMP + NH4(+) + diphosphate [RHEA:19205]

Sub-pathway: dUMP from dCTP (dUTP route)
Step 2 of 2: dUTP diphosphatase (EC 3.6.1.23). Genes: dut (ADL12_18635, A0A0X3UXP9)
  dUTP + H2O = dUMP + diphosphate + H(+) [RHEA:10248]
